Organism: Acer truncatum
Source: MapMan bin assignment (PLAZA 5.0)

Component RAD3/XPD (1):
Atru.chr5.1425

Component SSL1 (1):
Atru.chr3.3681

Component SSL2/XPB (1):
Atru.chr9.2153

Component TFB1 (2):
Atru.chr12.1053, Atru.chr2.3847

Component TFB2 (1):
Atru.chr10.1909

Component TFB4 (1):
Atru.chr13.1437_Atru.chr13.1438

Component TFB5 (1):
Atru.chr9.1458

MapMan bin: RNA biosynthesis > RNA polymerase II-dependent transcription > transcription initiation > TFIIh basal transcription factor complex > core module
Identifier: 15.3.3.5.1
Parent bin: RNA biosynthesis > RNA polymerase II-dependent transcription > transcription initiation > TFIIh basal transcription factor complex
Child terms with annotated genes: RNA biosynthesis > RNA polymerase II-dependent transcription > transcription initiation > TFIIh basal transcription factor complex > core module > component RAD3/XPD (1); RNA biosynthesis > RNA polymerase II-dependent transcription > transcription initiation > TFIIh basal transcription factor complex > core module > component SSL1 (1); RNA biosynthesis > RNA polymerase II-dependent transcription > transcription initiation > TFIIh basal transcription factor complex > core module > component SSL2/XPB (1); RNA biosynthesis > RNA polymerase II-dependent transcription > transcription initiation > TFIIh basal transcription factor complex > core module > component TFB1 (2); RNA biosynthesis > RNA polymerase II-dependent transcription > transcription initiation > TFIIh basal transcription factor complex > core module > component TFB2 (1); RNA biosynthesis > RNA polymerase II-dependent transcription > transcription initiation > TFIIh basal transcription factor complex > core module > component TFB4 (1); RNA biosynthesis > RNA polymerase II-dependent transcription > transcription initiation > TFIIh basal transcription factor complex > core module > component TFB5 (1)
